Dopamine biosynthesis in Cimex lectularius

Class: Catecholamine biosynthesis. Proteins placed by automatic annotation (unreviewed entries).

Other members. Genes: LOC106664402 (A0A8I6RHJ0)
